Organism: Blattabacterium Blattella germanica Bge Alboraia, genome GCF_000022605.2 (Bacteroidota); 14 of 20 orthologous groups of one pathway present.

- PurF, Glutamine phosphoribosylpyrophosphate amidotransferase (COG0034; EC 2.4.2.14): BLBBGE_RS02390 (WP_012841005.1, 481 aa)
  5-phospho-beta-D-ribosylamine + L-glutamate + diphosphate = 5-phospho-alpha-D-ribose 1-diphosphate + L-glutamine + H2O
- PurD, Phosphoribosylamine-glycine ligase (COG0151; EC 6.3.4.13): BLBBGE_RS02370 (WP_012841001.1, 412 aa)
  5-phospho-beta-D-ribosylamine + glycine + ATP = N(1)-(5-phospho-beta-D-ribosyl)glycinamide + ADP + phosphate + H(+)
- PurN, Folate-dependent phosphoribosylglycinamide formyltransferase (COG0299; EC 2.1.2.2): BLBBGE_RS02380 (WP_012841003.1, 187 aa)
  N(1)-(5-phospho-beta-D-ribosyl)glycinamide + (6R)-10-formyltetrahydrofolate = N(2)-formyl-N(1)-(5-phospho-beta-D-ribosyl)glycinamide + (6S)-5,6,7,8-tetrahydrofolate + H(+)
- PurL1, Phosphoribosylformylglycinamidine (FGAM) synthase, synthetase domain (COG0046; EC 6.3.5.3): BLBBGE_RS02405 (WP_012841008.1, 1223 aa)
  N(2)-formyl-N(1)-(5-phospho-beta-D-ribosyl)glycinamide + L-glutamine + ATP + H2O = 2-formamido-N(1)-(5-O-phospho-beta-D-ribosyl)acetamidine + L-glutamate + ADP + phosphate + H(+)
- PurL2, Phosphoribosylformylglycinamidine (FGAM) synthase, glutamine amidotransferase domain (COG0047; EC 6.3.5.3): BLBBGE_RS02405 (WP_012841008.1, 1223 aa)
  N(2)-formyl-N(1)-(5-phospho-beta-D-ribosyl)glycinamide + L-glutamine + ATP + H2O = 2-formamido-N(1)-(5-O-phospho-beta-D-ribosyl)acetamidine + L-glutamate + ADP + phosphate + H(+)
- PurM, Phosphoribosylaminoimidazole (AIR) synthetase (COG0150; EC 6.3.3.1): BLBBGE_RS02385 (WP_012841004.1, 327 aa)
  2-formamido-N(1)-(5-O-phospho-beta-D-ribosyl)acetamidine + ATP = 5-amino-1-(5-phospho-beta-D-ribosyl)imidazole + ADP + phosphate + H(+)
- PurE, Phosphoribosylcarboxyaminoimidazole (NCAIR) mutase (COG0041; EC 5.4.99.18): BLBBGE_RS02400 (WP_012841007.1, 163 aa)
  5-carboxyamino-1-(5-phospho-D-ribosyl)imidazole + H(+) = 5-amino-1-(5-phospho-D-ribosyl)imidazole-4-carboxylate
- PurC, Phosphoribosylaminoimidazole-succinocarboxamide (SAICAR) synthase (COG0152; EC 6.3.2.6): BLBBGE_RS02395 (WP_012841006.1, 242 aa)
  5-amino-1-(5-phospho-D-ribosyl)imidazole-4-carboxylate + L-aspartate + ATP = (2S)-2-[5-amino-1-(5-phospho-beta-D-ribosyl)imidazole-4-carboxamido]succinate + ADP + phosphate + 2 H(+)
- PurB, Adenylosuccinate lyase (COG0015; EC 4.3.2.2): BLBBGE_RS02410 (WP_012841009.1, 478 aa)
  (1) N(6)-(1,2-dicarboxyethyl)-AMP = fumarate + AMP. (2) (2S)-2-[5-amino-1-(5-phospho-beta-D-ribosyl)imidazole-4-carboxamido]succinate = 5-amino-1-(5-phospho-beta-D-ribosyl)imidazole-4-carboxamide + fumarate
- PurH, Phosphoribosylaminoimidazolecarboxamide formyltransferase (AICAR transformylase) (COG0138; EC 2.1.2.3): BLBBGE_RS02375 (WP_083814447.1, 511 aa)
  (6R)-10-formyltetrahydrofolate + 5-amino-1-(5-phospho-beta-D-ribosyl)imidazole-4-carboxamide = 5-formamido-1-(5-phospho-D-ribosyl)imidazole-4-carboxamide + (6S)-5,6,7,8-tetrahydrofolate
- PurA, Adenylosuccinate synthase (COG0104; EC 6.3.4.4): BLBBGE_RS02415 (WP_012841010.1, 431 aa)
  IMP + L-aspartate + GTP = N(6)-(1,2-dicarboxyethyl)-AMP + GDP + phosphate + 2 H(+)
- GuaB, IMP dehydrogenase/GMP reductase (COG0516; EC 1.1.1.205): BLBBGE_RS03170 (WP_012840705.1, 489 aa)
  IMP + NAD(+) + H2O = XMP + NADH + H(+)
- GuaA1, GMP synthase, glutamine amidotransferase domain (COG0518; EC 6.3.5.2): BLBBGE_RS02365 (WP_041936717.1, 515 aa)
  XMP + L-glutamine + ATP + H2O = GMP + L-glutamate + AMP + diphosphate + 2 H(+)
- GuaA2, GMP synthase, PP-ATPase domain/subunit (COG0519; EC 6.3.5.2): BLBBGE_RS02365 (WP_041936717.1, 515 aa)
  XMP + L-glutamine + ATP + H2O = GMP + L-glutamate + AMP + diphosphate + 2 H(+)
Not found in this genome: PurT (COG0027), PurU (COG0788), PurS (COG1828), PurK (COG0026), PurP (COG1759), PurO (COG3363)

Pathway or system: Purine biosynthesis.
